Path2Models BMID000000140980: Reactions with no subsystem (part 6 of 6)
Organism: Erwinia carotovora subsp. atroseptica (strain SCRI 1043 / ATCC BAA-672)
859 reactions and 678 genes.

722. MNXR24150_i, EC 4.4.1.-
   H2O + 3-sulfino-L-alanine <=> L-alanine zwitterion + HSO(3)(-)  (intracellular)
   Genes: MetaCyc_GJNB_1040_MONOMER

723. MNXR23192_i
   H(+) + HSO(3)(-) <=> HSO(3)(-)  (intracellular)

724. MNXR21031_i
   (5-hydroxyindol-3-yl)acetaldehyde + L-cysteine zwitterion <=> 5-hydroxyindole thiazolidine carboxylate + H2O  (intracellular)

725. MNXR64196_i, EC 2.3.1.117
   H2O + (S)-2,3,4,5-tetrahydrodipicolinate(2-) + succinyl-CoA <=> CoA + L-2-succinylamino-6-oxoheptanedioate(3-)  (intracellular)
   Genes: MetaCyc_GJNB_1058_MONOMER

726. MNXR61879_i, EC 2.3.1.109
   H(+) + CoA + N(2)-(3-carboxylatopropionyl)-L-arginine(1-) <=> L-argininium(1+) + succinyl-CoA  (intracellular)

727. MNXR22144_i, EC 3.1.1.32
   H2O + 1-palmitoyl-2-linoleoyl-phosphatidylcholine <=> H(+) + palmitate + 2-18:2(9Z,12Z)-lysophosphatidylcholine  (intracellular)

728. MNXR62270_i, EC 2.4.1.227
   H(+) + N-acetylglucosamine--N-acetylmuramyl-(pentapeptide) pyrophosphoryl-decaprenol + UDP <=> N-acetylmuramoyl-pentapeptide-diphospho-decaprenol + UDP-N-acetyl-alpha-D-glucosamine(2-)  (intracellular)
   Genes: MetaCyc_GJNB_3891_MONOMER

729. MNXR62269_i, EC 2.7.8.-
   UDP-N-acetylmuramoyl-L-alanyl-D-glutamyl-6-carboxy-L-lysyl-D-alanyl-D-alanine + trans,octacis-decaprenyl phosphate <=> N-acetylmuramoyl-pentapeptide-diphospho-decaprenol + UMP(2-)  (intracellular)
   Genes: MetaCyc_GJNB_3894_MONOMER

730. RXN-14025
   UMP(2-) + H2O <=> uridine + phosphate  (intracellular)

731. MNXR36198_i, EC 2.7.8.13
   UDP-N-acetylmuramoyl-L-alanyl-gamma-D-glutamyl-L-lysyl-D-alanyl-D-alanine(3-) + ditrans,octacis-undecaprenyl phosphate <=> undecaprenyldiphosphonato-N-acetylmuramoyl-L-alanyl-D-gamma-glutamyl-L-lysyl-D-alanyl-D-alanine + UMP(2-)  (intracellular)
   Genes: MetaCyc_GJNB_3894_MONOMER

732. MNXR22800_i
   2 a biotinylated [BCCP monomer] <=> a biotinylated [BCCP dimer]  (intracellular)

733. MNXR22557_i
   pyruvate + hydroxylamine <=> H2O + pyruvate oxime  (intracellular)

734. MNXR444_i, EC 4.2.1.3
   H2O + cis-aconitate(3-) <=> D-threo-isocitrate(3-)  (intracellular)
   Genes: MetaCyc_GJNB_1982_MONOMER or MetaCyc_GJNB_3854_MONOMER

735. RXN-14047
   citrate <=> D-threo-isocitrate(3-)  (intracellular)
   Genes: MetaCyc_GJNB_1982_MONOMER or MetaCyc_GJNB_3854_MONOMER

736. MNXR61965_i, EC 5.3.1.12
   keto-D-fructuronate <=> D-glucuronate  (intracellular)
   Genes: MetaCyc_GJNB_661_MONOMER

737. MNXR61487_i, EC 2.1.1.63
   a DNA containing 6-O-methylguanine + peptidyl-cysteine <=> DNA (without 6-O-methylguanine) + a protein-S-methyl-L-cysteine  (intracellular)
   Genes: MetaCyc_GJNB_1194_MONOMER or MetaCyc_GJNB_933_MONOMER or MetaCyc_GJNB_2249_MONOMER or MetaCyc_GJNB_2496_MONOMER

738. MNXR37177_i, EC 1.1.5.4
   a quinone + (S)-malate <=> a quinol + oxaloacetate  (intracellular)
   Genes: MetaCyc_GJNB_1564_MONOMER or MetaCyc_GJNB_3130_MONOMER

739. MNXR37985_i
   H2O + 4-deoxy-4-formamido-α-L-arabinopyranosyl ditrans,octacis-undecaprenyl phosphate <=> 4-amino-4-deoxy-alpha-L-arabinopyranosyl ditrans,octacis-undecaprenyl phosphate + formate  (intracellular)

740. Formyl-L-methionyl peptide amidohydrolase, EC 3.5.1.88
   H2O + formyl-L-methionyl peptide <=> H(+) + formate + methionyl peptide  (intracellular)
   Genes: MetaCyc_GJNB_4082_MONOMER

741. glycinamide ribonucleotide transformylase, EC 2.1.2.-
   H(+) + N(2)-formyl-N(1)-(5-phospho-D-ribosyl)glycinamide(2-) + ADP + phosphate <=> ATP + formate + N(1)-(5-phospho-D-ribosyl)glycinamide(1-)  (intracellular)
   Genes: MetaCyc_GJNB_2520_MONOMER

742. GTP 7,8-8,9-dihydrolase, EC 3.5.4.16
   H2O + GTP <=> H(+) + formate + 7,8-dihydroneopterin 3'-triphosphate(4-)  (intracellular)
   Genes: MetaCyc_GJNB_2754_MONOMER

743. MNXR22505_i, EC 4.3.2.1
   L-canavanine + fumarate(2-) <=> canavaninosuccinate  (intracellular)
   Genes: MetaCyc_GJNB_195_MONOMER

744. MNXR1047_i, EC 1.11.1.6
   2 H2O + acetaldehyde <=> hydrogen peroxide + ethanol  (intracellular)
   Genes: MetaCyc_GJNB_1247_MONOMER or MetaCyc_GJNB_1949_MONOMER

745. MNXR23435_i, EC 3.1.3.1
   ethanol + phosphate <=> ethyl phosphate(2-) + H2O  (intracellular)
   Genes: MetaCyc_GJNB_4214_MONOMER

746. citrate hydroxymutase, EC 4.2.1.3
   isocitrate(3-) <=> citrate  (intracellular)
   Genes: ECA1941 or ECA3778

747. 3-isopropylmalate dehydratase, EC 4.2.1.33
   (2S)-2-isopropylmalate(2-) <=> (2R,3S)-3-isopropylmalate(2-)  (intracellular)
   Genes: ECA3833 or ECA3834 or MetaCyc_GJNB_3908_MONOMER or MetaCyc_GJNB_3909_MONOMER

748. MNXR24139_i, EC 3.2.2.23
   an AP(apurinic or apyrimidinic) site created by glycosylic bond cleavage <=> a damaged DNA (purine or pyrimidine)  (intracellular)
   Genes: MetaCyc_GJNB_150_MONOMER

749. (S)-4-Hydroxymandelate racemase, EC 5.1.2.2
   (S)-4-hydroxymandelate <=> (R)-4-hydroxymandelate  (intracellular)
   Genes: MetaCyc_GJNB_1023_MONOMER

750. MNXR61838_i, EC 5.99.1.3
   ATP + double-stranded DNA <=> a negatively supercoiled DNA + ADP + phosphate  (intracellular)
   Genes: MetaCyc_GJNB_1232_MONOMER or MetaCyc_GJNB_4532_MONOMER

751. MNXR20040_i, EC 5.99.1.2
   a negatively supercoiled DNA <=> a relaxed DNA  (intracellular)
   Genes: MetaCyc_GJNB_352_MONOMER or MetaCyc_GJNB_362_MONOMER or MetaCyc_GJNB_541_MONOMER or MetaCyc_GJNB_4079_MONOMER or MetaCyc_GJNB_2329_MONOMER or MetaCyc_GJNB_2381_MONOMER

752. MNXR19655_i, EC 3.1.22.4
   DNA combined with exogenous DNA to form a recombinational junction <=> resolution of recombinational junction formation of two intact strands  (intracellular)
   Genes: MetaCyc_GJNB_2534_MONOMER or MetaCyc_GJNB_2536_MONOMER

753. MNXR5372_i, EC 2.7.1.17
   H(+) + D-xylulose 5-phosphate(2-) + ADP <=> ATP + D-xylulose  (intracellular)
   Genes: MetaCyc_GJNB_98_MONOMER

754. MNXR32942_i, EC 5.3.1.5
   aldehydo-D-xylose <=> D-xylulose  (intracellular)
   Genes: MetaCyc_GJNB_99_MONOMER or MetaCyc_GJNB_1993_MONOMER

755. MNXR24216_i, EC 3.2.2.20
   3-methyladenine + a DNA containing a purinic site <=> a DNA with alkylated adenine + H2O  (intracellular)
   Genes: MetaCyc_GJNB_84_MONOMER

756. MNXR24214_i, EC 3.1.3.-
   H2O + 6-phosphonatooxy-D-gluconate <=> D-gluconate + phosphate  (intracellular)
   Genes: MetaCyc_GJNB_4560_MONOMER

757. MNXR24206_i, EC 2.7.7.-
   an insertion sequence element IS30 <=> an insertion sequence IS30 with integrated transposon  (intracellular)
   Genes: MetaCyc_GJNB_855_MONOMER or MetaCyc_GJNB_1590_MONOMER or MetaCyc_GJNB_1618_MONOMER or MetaCyc_GJNB_1636_MONOMER or MetaCyc_GJNB_1687_MONOMER or MetaCyc_GJNB_1688_MONOMER or MetaCyc_GJNB_4523_MONOMER

758. MNXR63873_i, EC 2.7.7.-
   single-stranded DNA <=> a short RNA Segment  (intracellular)
   Genes: MetaCyc_GJNB_698_MONOMER

759. MNXR62124_i
   (S)-4,5-dihydroxypentane-2,3-dione <=> (2R,4S)-2-methyl-2,4-dihydroxydihydrofuran-3-one  (intracellular)

760. MNXR62125_i
   H2O + (2R,4S)-2-methyl-2,4-dihydroxydihydrofuran-3-one <=> (2R,4S)-2-methyltetrahydrofuran-2,3,3,4-tetrol  (intracellular)

761. MNXR61951_i, EC 2.4.1.-
   H(+) + dTDP + alpha-D-FucNAc4-(1->4)-beta-D-ManNAcA-(1->4)-D-GlcNAc-undecaprenyl diphosphate <=> beta-D-ManNAcA-(1->4)-alpha-D-GlcNAc-1-diphospho-ditrans,octacis-undecaprenol + dTDP-4-acetamido-4,6-dideoxy-D-galactose  (intracellular)
   Genes: MetaCyc_GJNB_4291_MONOMER

762. MNXR63871_i
   ADP + single-stranded DNA + phosphate <=> a supercoiled duplex DNA + ATP  (intracellular)
   Genes: MetaCyc_GJNB_39_MONOMER or MetaCyc_GJNB_534_MONOMER or MetaCyc_GJNB_2787_MONOMER or MetaCyc_GJNB_2830_MONOMER or MetaCyc_GJNB_3739_MONOMER or MetaCyc_GJNB_4257_MONOMER

763. MNXR19809_i, EC 3.2.1.99
   a (1->5)-α-L-arabinan oligosaccharide <=> an L-arabinan + H2O  (intracellular)

764. D-arabinose-5-phosphate aldose-ketose-isomerase, EC 5.3.1.13
   D-arabinose 5-phosphate <=> D-ribulose 5-phosphate(2-)  (intracellular)
   Genes: MetaCyc_GJNB_310_MONOMER

765. MNXR4586_i, EC 2.7.1.16, 2.7.1.47
   H(+) + D-ribulose 5-phosphate(2-) + ADP <=> ATP + D-ribulose  (intracellular)

766. MNXR62102_i, EC 2.5.1.17
   ATP + cob(I)yrinate a,c-diamide <=> adenosylcob(III)yrinate a,c-diamide + triphosphate(4-)  (intracellular)
   Genes: MetaCyc_GJNB_2333_MONOMER

767. MNXR20037_i, EC 5.3.3.14
   a cis-Δ3-decenoyl-[acp] <=> a trans-Δ2-decenoyl-[acp]  (intracellular)

768. MNXR24138_i, EC 4.2.99.18
   a DNA containing a apyrimidinic site <=> a damaged DNA pyrimidine  (intracellular)
   Genes: MetaCyc_GJNB_2325_MONOMER

769. MNXR20028_i, EC 4.2.99.18
   a 3'-terminal unsaturated sugar + a 5'-phosphopolynucleotide <=> a DNA containing abasic site  (intracellular)
   Genes: MetaCyc_GJNB_2325_MONOMER

770. MNXR62122_i, EC 2.7.1.16
   H(+) + L-xylulose 5-phosphate(2-) + ADP <=> L(or D)-ribulose + ATP  (intracellular)
   Genes: MetaCyc_GJNB_2317_MONOMER

771. MNXR5448_i, EC 2.7.1.16
   H(+) + ADP + L-ribulose 5-phosphate(2-) <=> ATP + L-ribulose  (intracellular)

772. MNXR5440_i, EC 5.3.1.4
   L-ribulose <=> L-arabinopyranose  (intracellular)
   Genes: MetaCyc_GJNB_2318_MONOMER

773. MNXR56026_i, EC 6.3.2.-
   H(+) + UDP-N-acetylmuramoyl-L-alanyl-D-gamma-glutamyl-meso-2,6-diaminoheptanedioate(4-) + ADP + phosphate <=> ATP + UDP-N-acetyl-alpha-D-muramate + L-Ala-D-Glu-meso-A2pm  (intracellular)
   Genes: MetaCyc_GJNB_4003_MONOMER

774. MNXR24217_i, EC 3.2.1.-
   a peptidoglycan polymer <=> a peptidoglycan polymer with GlcNAc end + a peptidoglycan polymer with 1,6-anhydromuropeptide end  (intracellular)
   Genes: MetaCyc_GJNB_1029_MONOMER or MetaCyc_GJNB_1114_MONOMER or MetaCyc_GJNB_3400_MONOMER or MetaCyc_GJNB_3976_MONOMER

775. MNXR49336_i, EC 5.2.1.8
   peptidylproline (ω = 180) <=> peptidylproline (ω = 0)  (intracellular)
   Genes: MetaCyc_GJNB_1182_MONOMER or MetaCyc_GJNB_3203_MONOMER or MetaCyc_GJNB_3681_MONOMER or MetaCyc_GJNB_3933_MONOMER or MetaCyc_GJNB_3950_MONOMER or MetaCyc_GJNB_4133_MONOMER or MetaCyc_GJNB_4138_MONOMER or MetaCyc_GJNB_4155_MONOMER or MetaCyc_GJNB_4305_MONOMER

776. MNXR61714_i, EC 3.2.1.55
   H2O + a (1->5)-α-L-arabinan oligosaccharide <=> beta-L-arabinofuranose  (intracellular)
   Genes: MetaCyc_GJNB_3923_MONOMER

777. MNXR62606_i, EC 3.1.1.29
   H2O + Asn-tRNA(Asn) <=> 2 H(+) + L-asparagine zwitterion + tRNA(Asn)  (intracellular)
   Genes: MetaCyc_GJNB_2225_MONOMER

778. MNXR61645_i, EC 3.1.21.1
   double-stranded DNA <=> a 5' phosphodinucleotide + a 5'-phosphooligonucleotide  (intracellular)
   Genes: MetaCyc_GJNB_203_MONOMER

779. MNXR63859_i, EC 3.1.11.5
   double-stranded DNA <=> a 5'-phosphooligonucleotide  (intracellular)
   Genes: MetaCyc_GJNB_1018_MONOMER or MetaCyc_GJNB_1020_MONOMER or MetaCyc_GJNB_1021_MONOMER

780. MNXR24324_i, EC 3.1.13.1
   AMP + RNase II substrate with no poly-A tail <=> RNase II poly-A substrate mRNA  (intracellular)
   Genes: MetaCyc_GJNB_288_MONOMER or MetaCyc_GJNB_1969_MONOMER or MetaCyc_GJNB_2003_MONOMER

781. Adenosine 3',5'-bisphosphate 3'-phosphohydrolase, EC 3.1.3.7
   H2O + adenosine 3',5'-bisphosphate <=> AMP + phosphate  (intracellular)
   Genes: MetaCyc_GJNB_3675_MONOMER

782. MNXR62919_i, EC 3.1.3.27
   H2O + phosphatidylglycerophosphate (1-octadecenoyl(9Z), 2-palmitoyl) <=> phosphate + 1-18:1-2-16:0-phosphatidylglycerol  (intracellular)
   Genes: MetaCyc_GJNB_1160_MONOMER or MetaCyc_GJNB_1985_MONOMER

783. MNXR62415_i, EC 3.2.1.52
   H2O + an N-acetyl-D-galactosalaminyl-[glycoprotein] <=> Polysaccharide + N-acetyl-beta-D-galactosamine  (intracellular)
   Genes: MetaCyc_GJNB_1852_MONOMER or MetaCyc_GJNB_4245_MONOMER

784. MNXR62645_i, EC 3.2.1.52
   H2O + beta-D-GlcpNAc-(1->4)-beta-D-GlcpNAc-(1->4)-beta-D-GlcpNAc <=> N-acetyl-D-glucosamine + N,N'-diacetylchitobiose  (intracellular)
   Genes: MetaCyc_GJNB_1852_MONOMER or MetaCyc_GJNB_4245_MONOMER

785. MNXR58824_i, EC 2.7.1.167
   H(+) + D-glycero-beta-D-manno-heptose 1,7-bisphosphate + ADP <=> D-glycero-D-manno-heptose 7-phosphate + ATP  (intracellular)
   Genes: MetaCyc_GJNB_3658_MONOMER

786. D-glycero-beta-D-manno-heptose-7-phosphate aldose-ketose-isomerase, EC 5.3.1.28
   sedoheptulose 7-phosphate(2-) <=> D-glycero-D-manno-heptose 7-phosphate  (intracellular)
   Genes: MetaCyc_GJNB_3542_MONOMER

787. MNXR24194_i, EC 5.99.1.-
   a DNA segment <=> a DNA segment in reverse orientation  (intracellular)
   Genes: MetaCyc_GJNB_2163_MONOMER or MetaCyc_GJNB_2550_MONOMER or MetaCyc_GJNB_3436_MONOMER

788. MNXR24190_i, EC 6.5.1.-
   a 3' half-tRNA molecule with a hydroxyl on its 5' end <=> a ligated tRNA  (intracellular)
   Genes: MetaCyc_GJNB_3371_MONOMER

789. MNXR61729_i, EC 3.2.1.89
   H2O + a plant arabinogalactan type I <=> a galactotetraose  (intracellular)
   Genes: MetaCyc_GJNB_3227_MONOMER

790. MNXR20038_i, EC 5.3.4.1
   a protein with correct disulfide bonds <=> a protein with incorrect disulfide bonds  (intracellular)
   Genes: MetaCyc_GJNB_24_MONOMER or MetaCyc_GJNB_69_MONOMER

791. D-ribose pyranase, EC 5.-.-.-, 5.4.99.-, 5.5.1.n1
   beta-D-ribopyranose <=> beta-D-ribose  (intracellular)
   Genes: MetaCyc_GJNB_10_MONOMER

792. MNXR49853_i, EC 3.4.-.-
   H2O + peptidoglycan D-alanyl-DAP crosslink <=> peptidoglycan tetrapeptide, glycan chain 1 + peptidoglycan tetrapeptide, glycan chain 2  (intracellular)
   Genes: MetaCyc_GJNB_2836_MONOMER

793. aryl-sulfate sulfohydrolase, EC 3.1.6.1
   H(+) + phenol + sulfate <=> aryl sulfate + H2O  (intracellular)
   Genes: MetaCyc_GJNB_2792_MONOMER

794. MNXR20632_i, EC 2.7.11.5
   a phosphorylated isocitrate dehydrogenase + ADP <=> an isocitrate dehydrogenase + ATP  (intracellular)
   Genes: MetaCyc_GJNB_4067_MONOMER

795. MNXR19561_i, EC 2.7.10.1, 2.7.10.2
   H(+) + ADP + a protein-L-tyrosine phosphate <=> ATP + a [protein]-L-tyrosine  (intracellular)
   Genes: MetaCyc_GJNB_1459_MONOMER

796. MNXR20666_i, EC 3.1.3.48
   H2O + a protein-L-tyrosine phosphate <=> a [protein]-L-tyrosine + phosphate  (intracellular)
   Genes: MetaCyc_GJNB_1458_MONOMER

797. MNXR10991_i, EC 3.5.2.2
   H(+) + N-carbamoylglycine <=> hydantoin + H2O  (intracellular)
   Genes: MetaCyc_GJNB_2682_MONOMER

798. MNXR61929_i, EC 4.1.99.3
   cyclobutadipyrimidine <=> DNA-Adjacent-Pyrimidines  (intracellular)
   Genes: MetaCyc_GJNB_1386_MONOMER

799. 2-Deoxy-D-glucose 6-phosphate phosphohydrolase, EC 3.1.3.68
   H2O + 2-deoxy-D-glucose 6-phosphate <=> phosphate + 2-deoxy-D-glucose  (intracellular)
   Genes: MetaCyc_GJNB_2442_MONOMER

800. MNXR20621_i, EC 1.11.1.7
   2 H2O + 2 a phenoxyl radical of a phenolic donor <=> a phenolic donor + hydrogen peroxide  (intracellular)
   Genes: MetaCyc_GJNB_1147_MONOMER or MetaCyc_GJNB_1291_MONOMER

801. MNXR24096_i, EC 1.14.13.105
   H(+) + 3-isopropenyl-6-oxoheptanoate <=> 7-hydroxy-4-isopropenyl-7-methyloxepan-2-one  (intracellular)

802. MNXR20792_i
   (S)-4,5-dihydroxypentane-2,3-dione <=> (2S,4S)-2-methyl-2,4-dihydroxydihydrofuran-3-one  (intracellular)

803. MNXR20794_i
   H2O + (2S,4S)-2-methyl-2,4-dihydroxydihydrofuran-3-one <=> (2S,4S)-2-methyl-2,3,3,4-tetrahydroxytetrahydrofuran  (intracellular)

804. MNXR63184_i
   2-acylglycerol <=> a monoacylglycerol  (intracellular)

805. MNXR63002_i
   2-Hydroxy-2,4-pentadienoate <=> (3Z)-2-oxopent-3-enoate  (intracellular)

806. R07408, EC 1.4.3.10, 1.5.99.6, 2.6.1.82
   1-pyrroline + H2O <=> 4-ammoniobutanal  (intracellular)

807. MNXR37688_i, EC 6.2.1.26
   ADP + phosphate + 4-(2'-carboxyphenyl)-4-oxobutyryl-CoA <=> CoA + 2-succinatobenzoate + ATP  (intracellular)
   Genes: MetaCyc_GJNB_1246_MONOMER

808. MNXR26670_i
   L-alanyl-D-glutamate + meso-2,6-diaminopimelic acid dizwitterion <=> L-alanyl-gamma-D-glutamyl-meso-diaminopimelate + H2O  (intracellular)
   Genes: MetaCyc_GJNB_2031_MONOMER

809. ATP:1,6-anhydro-N-acetylmuramate 6-phosphotransferase, EC 2.7.1.170
   H2O + 1,6-anhydro-N-acetyl-beta-muramate + ATP <=> H(+) + N-acetyl-beta-muramate 6-phosphate + ADP  (intracellular)
   Genes: MetaCyc_GJNB_1974_MONOMER

810. RXN-14026
   CMP + H2O <=> cytidine + phosphate  (intracellular)

811. RXN-14006
   S-methyl-5-thio-D-ribulose 1-phosphate(2-) <=> 1-methylthio-xylulose 5-phosphate: C6H11O7PS  (intracellular)

812. MNXR63869_i, EC 3.9.1.-
   GMP(3-) + N(alpha)-acetyl-L-lysine methyl ester <=> N(epsilon)-(5'-guanylyl)-N(alpha)-acetyl-L-lysine methyl ester + H2O  (intracellular)
   Genes: MetaCyc_GJNB_1848_MONOMER

813. MNXR63919_i
   3-trans,5-cis-tetradecadienoyl-CoA <=> 2-trans,5-cis-tetradecadienoyl-CoA  (intracellular)

814. MNXR24269_i
   H2O + 2-trans,5-cis-tetradecadienoyl-CoA <=> 3-hydroxy-5-cis-tetradecenoyl-CoA  (intracellular)

815. MNXR2850_i, EC 5.3.1.12
   D-galacturonate <=> D-tagaturonate  (intracellular)
   Genes: MetaCyc_GJNB_661_MONOMER

816. MNXR19906_i, EC 3.4.21.88
   cleaved repressor LexA <=> repressor LexA  (intracellular)
   Genes: MetaCyc_GJNB_646_MONOMER

817. MNXR62226_i, EC 4.1.2.25
   glycolaldehyde + 2-amino-6-(hydroxymethyl)-7,8-dihydropteridin-4-ol <=> 7,8-dihydromonapterin  (intracellular)
   Genes: MetaCyc_GJNB_3664_MONOMER

818. MNXR19648_i, EC 3.1.21.2
   an AP(apurinic or apyrimidinic) site created by glycosylic bond cleavage <=> AP site removed from DNA  (intracellular)
   Genes: MetaCyc_GJNB_2769_MONOMER

819. MNXR56429_i, EC 3.1.3.3
   H(+) + serine zwitterion + phosphate <=> H(+) + O-phosphonatooxyserine(2-) + H2O  (intracellular)
   Genes: MetaCyc_GJNB_480_MONOMER

820. MNXR2316_i, EC 6.3.3.2
   (6R)-5,10-methenyltetrahydrofolate + ADP + phosphate <=> (6S)-5-formyltetrahydrofolate(2-) + ATP  (intracellular)
   Genes: MetaCyc_GJNB_477_MONOMER

821. MNXR63865_i, EC 3.4.23.51
   a C terminal 32 aminoacid peptide + a large subunit of hydrogenase 3 <=> a precursor of large subunit of hydrogenase 3 + H2O  (intracellular)
   Genes: MetaCyc_GJNB_1268_MONOMER

822. MNXR55552_i, EC 2.7.6.5
   H(+) + guanosine 3',5'-bis(diphosphate) + AMP <=> ATP + GDP(2-)  (intracellular)
   Genes: MetaCyc_GJNB_3643_MONOMER

823. MNXR63988_i, EC 1.17.4.-
   H2O + dGDP + an oxidized NrdH glutaredoxin-like protein <=> GDP(2-) + a reduced NrdH glutaredoxin-like protein  (intracellular)

824. MNXR62119_i, EC 1.17.4.-
   CDP + an oxidized NrdH glutaredoxin-like protein <=> H2O + dCDP + a reduced NrdH glutaredoxin-like protein  (intracellular)

825. MNXR63986_i, EC 1.17.4.-
   UDP + a reduced NrdH glutaredoxin-like protein <=> H2O + dUDP + an oxidized NrdH glutaredoxin-like protein  (intracellular)

826. MNXR63987_i, EC 1.17.4.-
   H2O + dADP + an oxidized NrdH glutaredoxin-like protein <=> ADP + a reduced NrdH glutaredoxin-like protein  (intracellular)

827. MNXR63918_i, EC 3.1.2.-
   H2O + 3-trans,5-cis-tetradecadienoyl-CoA <=> H(+) + CoA + 3-trans,5-cis-tetradecadienoate  (intracellular)
   Genes: MetaCyc_GJNB_1192_MONOMER

828. MNXR62348_i, EC 3.4.16.4
   a peptidoglycan dimer (meso-diaminopimelate containing) + 2 H2O <=> a peptidoglycan with D,D cross-links (meso-diaminopimelate containing) + 2 D-alanine zwitterion + Undecaprenyl diphosphate  (intracellular)
   Genes: MetaCyc_GJNB_1321_MONOMER or MetaCyc_GJNB_711_MONOMER or MetaCyc_GJNB_1331_MONOMER or MetaCyc_GJNB_2729_MONOMER

829. UDP-N-acetylmuramoyl-L-alanyl-D-glutamyl-6-carboxy-L-lysyl-D-alanyl-D-alanine carboxypeptidase, EC 3.4.17.8
   D-alanine zwitterion + UDP-N-acetylmuramoyl-L-alanyl-D-glutamyl-meso-2,6-diaminoheptanedioate-D-alanine(4-) <=> UDP-N-acetylmuramoyl-L-alanyl-D-glutamyl-6-carboxy-L-lysyl-D-alanyl-D-alanine + H2O  (intracellular)
   Genes: MetaCyc_GJNB_1321_MONOMER

830. MNXR35070_i, EC 3.4.17.14
   D-alanine zwitterion + UDP-N-acetylmuramoyl-L-alanyl-γ-D-glutamyl-L-lysyl-D-alanine <=> UDP-N-acetylmuramoyl-L-alanyl-gamma-D-glutamyl-L-lysyl-D-alanyl-D-alanine(3-) + H2O  (intracellular)
   Genes: MetaCyc_GJNB_1321_MONOMER

831. MNXR26369_i, EC 6.3.2.10
   H(+) + UDP-N-acetylmuramoyl-L-alanyl-gamma-D-glutamyl-L-lysyl-D-alanyl-D-alanine(3-) + ADP + phosphate <=> ATP + D-alanyl-D-alanine + UDP-N-acetylmuramoyl-L-alanyl-D-gamma-glutamyl-L-lysine(3-)  (intracellular)
   Genes: MetaCyc_GJNB_3895_MONOMER

832. MNXR62278_i, EC 3.4.16.4
   H(+) + a peptidoglycan with D,D cross-link (S. aureus) + 4 D-alanine zwitterion + Undecaprenyl diphosphate <=> 2 a peptidoglycan dimer (S. aureus) + 3 H2O  (intracellular)
   Genes: MetaCyc_GJNB_1321_MONOMER or MetaCyc_GJNB_711_MONOMER or MetaCyc_GJNB_1331_MONOMER or MetaCyc_GJNB_2729_MONOMER

833. MNXR62347_i, EC 2.4.1.129
   H(+) + a peptidoglycan dimer (S. aureus) + Undecaprenyl diphosphate <=> 2 undecaprenyldiphospho-N-acetyl-(N-acetylglucosaminyl)muramoyl-L-alanyl-D-isoglutaminyl-(glycyl)5-L-lysyl-D-alanyl-D-alanine  (intracellular)
   Genes: MetaCyc_GJNB_3369_MONOMER or MetaCyc_GJNB_3897_MONOMER

834. MNXR19851_i, EC 3.4.16.4
   D-alanine zwitterion + a N-acetylglucosamine--N-acetylmuramyl-(tetrapeptide) pyrophosphoryl-undecaprenol <=> a lipid II + H2O  (intracellular)
   Genes: MetaCyc_GJNB_1321_MONOMER or MetaCyc_GJNB_711_MONOMER or MetaCyc_GJNB_1331_MONOMER or MetaCyc_GJNB_2729_MONOMER

835. MNXR62358_i, EC 3.4.16.4
   H(+) + a peptidoglycan with D,D cross-link (E. faecium) + 4 D-alanine zwitterion + Undecaprenyl diphosphate <=> 2 a peptidoglycan dimer (E. faeciums) + 3 H2O  (intracellular)
   Genes: MetaCyc_GJNB_1321_MONOMER or MetaCyc_GJNB_711_MONOMER or MetaCyc_GJNB_1331_MONOMER or MetaCyc_GJNB_2729_MONOMER

836. MNXR62357_i, EC 2.4.1.129
   H(+) + a peptidoglycan dimer (E. faeciums) + Undecaprenyl diphosphate <=> 2 N-acetylmuramoyl-L-alanyl-D-isoglutaminyl-N-(β-D-asparaginyl)-L-lysyl-D-alanyl-D-alanine-diphosphoundecaprenyl-N-acetylglucosamine  (intracellular)
   Genes: MetaCyc_GJNB_3369_MONOMER or MetaCyc_GJNB_3897_MONOMER

837. MNXR21182_i
   4 H2O + 2 a peptidoglycan dimer (mycobacteria) <=> H(+) + a peptidoglycan with D,D cross-links (mycobacteria) + 4 D-alanine zwitterion + ω, mono-trans,octa-cis-decaprenyl diphosphate  (intracellular)
   Genes: MetaCyc_GJNB_3369_MONOMER

838. MNXR21372_i, EC 2.4.1.-
   H(+) + ω, mono-trans,octa-cis-decaprenyl diphosphate + a peptidoglycan dimer (mycobacteria) <=> 2 N-acetylglucosamine--N-acetylmuramyl-(pentapeptide) pyrophosphoryl-decaprenol  (intracellular)
   Genes: MetaCyc_GJNB_3369_MONOMER

839. MNXR21181_i
   4 H2O + 2 a peptidoglycan dimer (mycobacteria) <=> H(+) + a peptidoglycan with L,D cross-links (mycobacteria) + 4 D-alanine zwitterion + ω, mono-trans,octa-cis-decaprenyl diphosphate  (intracellular)

840. MNXR61525_i, EC 2.4.1.129
   undecaprenyldiphosphonato-N-acetyl-(N-acetylglucosaminyl)muramoyl-L-alanyl-gamma-D-glutamyl-L-lysyl-D-alanyl-D-alanine + peptidoglycan <=> peptidoglycan + Undecaprenyl diphosphate  (intracellular)
   Genes: MetaCyc_GJNB_4183_MONOMER or MetaCyc_GJNB_3369_MONOMER or MetaCyc_GJNB_3897_MONOMER

841. MNXR62355_i, EC 2.4.1.129
   H(+) + a peptidoglycan dimer (tetrapeptide) + Undecaprenyl diphosphate <=> 2 N-acetylmuramoyl-L-alanyl-D-isoglutaminyl-N-(β-D-asparaginyl)-L-lysyl-D-alanine-diphosphoundecaprenyl-N-acetylglucosamine  (intracellular)
   Genes: MetaCyc_GJNB_3369_MONOMER or MetaCyc_GJNB_3897_MONOMER

842. MNXR63920_i, EC 2.4.1.129
   H(+) + a peptidoglycan dimer (meso-diaminopimelate containing) + Undecaprenyl diphosphate <=> 2 N-acetylmuramoyl-L-alanyl-D-glutamyl-meso-2,6-diaminopimelyl-D-alanyl-D-alanine-diphosphoundecaprenyl-N-acetylglucosamine  (intracellular)
   Genes: MetaCyc_GJNB_334_MONOMER or MetaCyc_GJNB_3369_MONOMER or MetaCyc_GJNB_3897_MONOMER

843. MNXR48354_i, EC 5.4.99.12
   a tRNA pseudouridine38-40 <=> a tRNA uridine38-40  (intracellular)
   Genes: MetaCyc_GJNB_1055_MONOMER or MetaCyc_GJNB_3106_MONOMER or MetaCyc_GJNB_3607_MONOMER

844. MNXR21219_i, EC 1.11.2.-
   H2O + phenoxy radical VI <=> phenoxy radical VIII + hydrogen peroxide  (intracellular)
   Genes: MetaCyc_GJNB_1147_MONOMER

845. MNXR21218_i, EC 1.11.2.-
   H2O + phenoxy radical VI <=> 2 H(+) + phenoxy radical VII + hydrogen peroxide  (intracellular)
   Genes: MetaCyc_GJNB_1147_MONOMER

846. MNXR9190_i, EC 5.4.99.25
   a tRNA pseudouridine55 <=> a tRNA uridine55  (intracellular)
   Genes: MetaCyc_GJNB_1055_MONOMER

847. MNXR9191_i, EC 5.4.99.26
   a tRNA pseudouridine65 <=> a tRNA uridine65  (intracellular)
   Genes: MetaCyc_GJNB_1055_MONOMER

848. MNXR9192_i, EC 5.4.99.27
   a tRNA pseudouridine13 <=> a tRNA uridine13  (intracellular)
   Genes: MetaCyc_GJNB_1055_MONOMER

849. MNXR9193_i, EC 5.4.99.28
   a tRNA pseudouridine32 <=> a tRNA uridine32  (intracellular)
   Genes: MetaCyc_GJNB_1055_MONOMER

850. BIOMASS_REACTION
   glycine + L-tyrosine zwitterion + L-aspartate(1-) + L-lysinium(1+) + L-threonine zwitterion + L-isoleucine zwitterion + L-leucine zwitterion + L-valine zwitterion + L-argininium(1+) + L-asparagine zwitterion + glutamate(1-) + L-glutamine zwitterion + L-proline + L-histidine zwitterion + L-alanine zwitterion + L-serine + L-cysteine zwitterion + L-methionine zwitterion + L-phenylalanine + L-tryptophan zwitterion + AMP + GMP(3-) + CMP + UMP(2-) + dAMP + dGMP(2-) + dCMP(2-) + dTMP + glycogen + ATP => ADP + phosphate + biomass  (biomass)

851. MNXR19827_i, EC 3.4.11.-, 3.4.11.2, 3.4.21.-
   polypeptide <=> 2 polypeptide  (intracellular)
   Genes: MetaCyc_GJNB_2582_MONOMER or MetaCyc_GJNB_319_MONOMER or MetaCyc_GJNB_3357_MONOMER

852. RXN-13775
   D-idonate: C6H11O7 <=> 2-dehydro-3-deoxy-D-galactonate + H2O  (intracellular)

853. RXN-13772
   L-glucono-1,5-lactone: C6H10O6 + H2O <=> L-gluconate: C6H11O7 + H(+)  (intracellular)

854. MNXR20759_i, EC 5.3.2.5
   H(+) + 5-(methylsulfanyl)-2,3-dioxopentyl phosphate(2-) <=> 5-(methylsulfanyl)-2,3-dioxopentyl phosphate(2-)  (intracellular)
   Genes: MetaCyc_GJNB_3554_MONOMER

855. MNXR20341_i, EC 3.6.1.11
   H2O + long chain polyphosphate <=> long chain polyphosphate + phosphate  (intracellular)
   Genes: MetaCyc_GJNB_3214_MONOMER

856. MNXR20651_i, EC 2.7.4.1
   ATP + long chain polyphosphate <=> long chain polyphosphate + ADP  (intracellular)
   Genes: MetaCyc_GJNB_3213_MONOMER

857. MNXR36968_i, EC 4.2.2.10
   an oligosaccharide with 4-deoxy-6-O-methyl-α-D-galact-4-enuronate end + a pectin <=> a pectin  (intracellular)
   Genes: MetaCyc_GJNB_1539_MONOMER

858. MNXR63593_i, EC 1.11.1.7
   hydrogen peroxide + 2 Betanidin <=> betanidin quinone + 2 H2O + Betanidin  (intracellular)
   Genes: MetaCyc_GJNB_1147_MONOMER or MetaCyc_GJNB_1291_MONOMER

859. MNXR22498_i, EC 3.2.1.15
   H2O + a homogalacturonan <=> a homogalacturonan  (intracellular)
   Genes: MetaCyc_GJNB_1221_MONOMER or MetaCyc_GJNB_3626_MONOMER or MetaCyc_GJNB_1125_MONOMER